Organism: Lineolata rhizophorae. Proteins placed by automatic annotation (unreviewed entries).

Sub-pathway: (S)-tetrahydrodipicolinate from L-aspartate
Step 2 of 4: aspartate-semialdehyde dehydrogenase (EC 1.2.1.11). Genes: BDY21DRAFT_386339 (A0A6A6NZC4)
  L-aspartate 4-semialdehyde + phosphate + NADP(+) = 4-phospho-L-aspartate + NADPH + H(+) [RHEA:24284]

Pathway: L-lysine biosynthesis via DAP pathway (amino-acid biosynthesis) in Lineolata rhizophorae.
